A KEGG organism pathway
Organism: Parageobacillus toebii NBRC 107807 (Prokaryotes > Bacteria > Bacilli > Parageobacillus)
The steps and any description are KEGG's general ones. This genome's genes are matched to them by orthology.

Genes
DER53_05435: DNA-directed RNA polymerase subunit alpha [K03040; EC 2.7.7.6]
rpoB (DER53_05260): DNA-directed RNA polymerase subunit beta [K03043; EC 2.7.7.6]
rpoC (DER53_05265): DNA-directed RNA polymerase subunit beta' [K03046; EC 2.7.7.6]
DER53_04205: DNA-directed RNA polymerase subunit delta [K03048]
DER53_09865: DNA-directed RNA polymerase subunit omega [K03060; EC 2.7.7.6]

The pathway described above: RNA polymerase - Parageobacillus toebii NBRC 107807
KEGG pathway ptb03020
Class: Genetic Information Processing > Transcription
